# Virion - Lassa virus and SFTS virus - Cotesia glomerata
KEGG pathway cglo03273
Organism: Cotesia glomerata (Eukaryotes > Animals > Insects > Hymenoptera)
Derived from the reference map by orthology, which does not show that the pathway is active here.
Only part of this genome's gene assignments is listed here.
Class: Genetic Information Processing > Information processing in viruses

[Genes]
  123266598: dystroglycan 1 [K06265]
  123272436: lysosomal-associated membrane protein 1/2 [K06528]
  zip (123260016): myosin heavy chain 9/10/11/14 [K10352]
